Pyrimidine biosynthesis in Bartonella quintana Toulouse

Genome GCF_000046685.1 (Alphaproteobacteria); 9 of 10 orthologous groups present.

- PyrB, Asparta (COG0540; Hte carbamoyltransferase, catalytic subunit): BQ_RS03185 (WP_011179392.1, 321 aa)
- AllB, Dihydroorotase (COG0044; EC 3.5.2.3): BQ_RS02210 (WP_011179223.1, 442 aa), BQ_RS03190 (WP_011179393.1, 431 aa)
  (S)-dihydroorotate + H2O = N-carbamoyl-L-aspartate + H(+)
- PyrD, Dihydroorotate dehydrogenase (COG0167; EC 1.3.5.2): BQ_RS01435 (WP_011179089.1, 362 aa)
  (S)-dihydroorotate + a quinone = orotate + a quinol
- PyrE, Orotate phosphoribosyltransferase (COG0461; EC 2.4.2.10): BQ_RS02155 (WP_011179212.1, 192 aa)
  orotidine 5'-phosphate + diphosphate = orotate + 5-phospho-alpha-D-ribose 1-diphosphate
- PyrF, Orotidine-5'-phosphate decarboxylase (COG0284; EC 4.1.1.23): BQ_RS04895 (WP_011179748.1, 281 aa)
  orotidine 5'-phosphate + H(+) = UMP + CO2
- Adk, Adenylate kinase (COG0563; EC 2.7.4.3): BQ_RS03975 (WP_011179532.1, 192 aa)
  AMP + ATP = 2 ADP
- PyrH, Uridylate kinase (COG0528; EC 2.7.4.22): BQ_RS03470 (WP_011179443.1, 239 aa)
  UMP + ATP = UDP + ADP
- Ndk, Nucleoside diphosphate kinase (COG0105; EC 2.7.4.6): BQ_RS02380 (WP_011179255.1, 140 aa)
  (1) a ribonucleoside 5'-diphosphate + ATP = a ribonucleoside 5'-triphosphate + ADP. (2) a 2'-deoxyribonucleoside 5'-diphosphate + ATP = a 2'-deoxyribonucleoside 5'-triphosphate + ADP
- PyrG, CTP synthase (UTP-ammonia lyase) (COG0504; EC 6.3.4.2): BQ_RS02465 (WP_011179271.1, 542 aa)
  UTP + L-glutamine + ATP + H2O = CTP + L-glutamate + ADP + phosphate + 2 H(+)
Not found in this genome: PyrC (COG0418)
